One subsystem of Geovibrio_thiophilus_DSM_11263 (FreilichLab/Supplementary_methanogenesis), a genome-scale metabolic model of Geovibrio thiophilus: 10 reactions and 6 genes.
The model file names no subsystems; reactions are grouped by the subsystem or pathway that their identifiers have in BiGG, VMH, KEGG or MetaCyc, so a group may be only a fragment of its pathway.

- 2-C-methyl-D-erythritol4-phosphate + CTP ⇌ 4--cytidine5-diphospho-2-C-methyl-D-erythritol + PPi in the cytosol_0. CTP: 2-C-Methyl-D-erythritol 4-phosphate cytidylyltransferase (EC 2.7.7.60), encoded by fig_6666666_908551_peg_1387.
- 4--cytidine5-diphospho-2-C-methyl-D-erythritol + ATP ⇌ 2-phospho-4--cytidine5-diphospho-2-C-methyl-D-erythritol + ADP in the cytosol_0. ATP 4 Cytidine 5 diphospho 2 C methyl D erythritol 2 phosphotransferase (EC 2.7.1.148), encoded by fig_6666666_908551_peg_2678.
- 2-phospho-4--cytidine5-diphospho-2-C-methyl-D-erythritol ⇌ CMP + 2-C-methyl-D-erythritol2-4-cyclodiphosphate in the cytosol_0. 2 Phospho 4 cytidine 5 diphospho 2 C methyl D erythritol CMP lyase cyclizing (EC 4.6.1.12), encoded by fig_6666666_908551_peg_2732.
- H+ + 1-Hydroxy-2-methyl-2-butenyl 4-diphosphate + NADH → NAD + H2O + Isopentenyldiphosphate in the cytosol_0. isopentenyl diphosphate NAD plus oxidoreductase (EC 1.17.1.2), no gene assigned.
- 3 Isopentenyldiphosphate + Farnesyldiphosphate → all-trans-Hexaprenyl diphosphate + 3 PPi in the cytosol_0. 2E 6E farnesyl diphosphate isopentenyl diphosphate farnesyltranstransferase adding 3 isopentenyl units (EC 2.5.1.83), no gene assigned.
- Isopentenyldiphosphate + DMAPP → Geranyldiphosphate + PPi in the cytosol_0. Dimethylallyl-diphosphate:isopentenyl-diphosphate (EC 2.5.1.1), encoded by fig_6666666_908551_peg_1932.
- Geranyldiphosphate + Isopentenyldiphosphate → PPi + Farnesyldiphosphate in the cytosol_0. Geranyl-diphosphate:isopentenyl-diphosphate geranyltrans-transferase (EC 2.5.1.10), encoded by fig_6666666_908551_peg_1932.
- 8 Isopentenyldiphosphate + Farnesyldiphosphate ⇌ Bactoprenyl diphosphate + 8 PPi in the cytosol_0. Undecaprenyl diphosphate synthase (EC 2.5.1.31), encoded by fig_6666666_908551_peg_2643.
- 2-C-methyl-D-erythritol4-phosphate + NADP ⇌ H+ + 1-deoxy-D-xylulose5-phosphate + NADPH in the cytosol_0. 1-Deoxy-D-xylulose-5-phosphate isomeroreductase (EC 1.1.1.267), encoded by fig_6666666_908551_peg_2641.
- H+ + 1-Hydroxy-2-methyl-2-butenyl 4-diphosphate + NADH → NAD + H2O + DMAPP in the cytosol_0. 1-hydroxy-2-methyl-2-(E)-butenyl 4-diphosphate reductase (dmpp) (EC 1.17.1.2), no gene assigned.

Genes: fig_6666666_908551_peg_1387, fig_6666666_908551_peg_1932, fig_6666666_908551_peg_2732, fig_6666666_908551_peg_2643, fig_6666666_908551_peg_2678, fig_6666666_908551_peg_2641

Subsystem: Terpenoid backbone biosynthesis